PUM2
Organism: Homo sapiens

Predicted complexes listed under this subunit:
- RBMS2, PUM2 [hu.MAP3]
- RBM47, PUM1, PUM2 [hu.MAP3]
- RBM47, RBMS2, PUM2 [hu.MAP3]
- PUM2, STRBP, DICER1 [hu.MAP3]
- PABPC4L, PUM2, PAIP2B [hu.MAP3]
- CYB5B, CELF3, CELF5, PUM2 [hu.MAP3]
- HNRNPCL1, RO60, ELAVL2, ELAVL3, RBMS2, SUGP2, PUM2, FAM120A, APOBEC3B [hu.MAP2]